Organism: Salvia bowleyana
Source: MapMan bin assignment (PLAZA 5.0)

Biosynthesis (136):
SalBow4G0773, SalBow3G1186, SalBow3G1434, SalBow3G3468, SalBow4G0831, SalBow8G4593, SalBow3G3228, SalBow2G1694, SalBow8G0833, SalBow1G3742, SalBow6G3984, SalBow2G3345, SalBow7G3804, SalBow3G1121, SalBow3G1595, SalBow5G2472, SalBow5G1323, SalBow1G4967, SalBow7G1960, SalBow6G1227, SalBow6G2737, SalBow5G2274, SalBow8G2895, SalBow1G2075, SalBow1G0783,
SalBow6G6332, SalBow3G4284, SalBow1G0861, SalBow8G1645, SalBow1G2352, SalBow5G0843, SalBow8G2423, SalBow2G1480, SalBow2G1125, SalBow6G3878, SalBow2G0853, SalBow7G2820, SalBow7G2265, SalBow2G2063, SalBow8G0744, SalBow2G3369, SalBow4G2414, SalBow6G0971, SalBow2G1655, SalBow3G0975, SalBow3G2544, SalBow1G7183, SalBow8G4316, SalBow6G3674, SalBow3G2307,
SalBow6G3161, SalBow8G1179, SalBow6G5046, SalBow8G2584, SalBow6G2448, SalBow8G4508, SalBow4G0329, SalBow7G2893, SalBow5G5386, SalBow2G0379, SalBow6G4004, SalBow5G2803, SalBow5G4447, SalBow8G1926, SalBow6G1637, SalBow1G7854, SalBow7G3691, SalBow3G2333, SalBow3G1569, SalBow3G0572, SalBow5G0202, SalBow3G0454, SalBow6G1159, SalBow5G0560, SalBow4G1339,
SalBow5G2576, SalBow5G0834, SalBow7G2902, SalBow8G2592, SalBow7G4144, SalBow6G2141, SalBow8G4021, SalBow1G3326, SalBow6G5600, SalBow7G2723, SalBow2G1535, SalBow6G6680, SalBow1G6796, SalBow6G5266, SalBow2G2825, SalBow3G0435, SalBow4G1970, SalBow8G0068, SalBow3G4205, SalBow6G6204, SalBow6G6581, SalBow7G3504, SalBow3G2424, SalBow1G7856, SalBow3G0277,
SalBow6G3603, SalBow3G3146, SalBow6G2182, SalBow1G1427, SalBow6G5879, SalBow8G0776, SalBow5G1356, SalBow4G0956, SalBow8G0917, SalBow6G5332, SalBow4G0978, SalBow1G1981, SalBow4G0277, SalBow6G6036, SalBow2G0558, SalBow2G0412, SalBow5G4243, SalBow3G1540, SalBow7G2564, SalBow3G3833, SalBow3G2844, SalBow5G2331, SalBow2G2364, SalBow2G1785, SalBow7G0230,
SalBow5G3758, SalBow1G0723, SalBow6G0726, SalBow1G2786, SalBow6G3897, SalBow4G1427, SalBow7G0214, SalBow7G0905, SalBow5G4573, SalBow6G1621, SalBow4G1685

Degradation (66):
SalBow1G4669, SalBow7G4435, SalBow6G4381, SalBow8G2913, SalBow7G2382, SalBow3G1824, SalBow6G5793, SalBow5G1952, SalBow6G4157, SalBow6G4443, SalBow7G0708, SalBow1G1096, SalBow6G1673, SalBow6G2826, SalBow8G1627, SalBow7G0230, SalBow8G5189, SalBow3G0432, SalBow7G1115, SalBow6G1337, SalBow8G4076, SalBow1G0742, SalBow3G4388, SalBow5G1731, SalBow6G6057,
SalBow7G4244, SalBow2G2061, SalBow2G1962, SalBow7G4348, SalBow8G2024, SalBow5G0936, SalBow1G4590, SalBow1G5551, SalBow1G4995, SalBow2G0681, SalBow7G0424, SalBow8G4675, SalBow3G2340, SalBow6G5919, SalBow2G1836, SalBow1G6719, SalBow5G2819, SalBow3G3421, SalBow5G3375, SalBow7G1182, SalBow7G3063, SalBow8G1908, SalBow5G4353, SalBow7G3878, SalBow8G1239,
SalBow1G3281, SalBow7G1512, SalBow6G4707, SalBow3G2307, SalBow4G2876, SalBow7G3431, SalBow7G1829, SalBow3G2093, SalBow2G1825, SalBow6G5937, SalBow2G1790, SalBow7G2686, SalBow4G0907, SalBow6G5624, SalBow7G2525, SalBow7G1587

Racemization (2):
SalBow3G3462, SalBow4G1786

MapMan bin: Amino acid metabolism
Identifier: 4
Child terms with annotated genes: Amino acid metabolism > biosynthesis (136); Amino acid metabolism > degradation (66); Amino acid metabolism > amino acid racemization (2)
